Organism: Methylobacterium phyllostachyos. Proteins placed by automatic annotation (unreviewed entries).

Sub-pathway: pyridoxine 5'-phosphate from D-erythrose 4-phosphate
Step 4 of 5: 4-hydroxythreonine-4-phosphate dehydrogenase (EC 1.1.1.262). Genes: pdxA (SAMN05216360_102235, A0A1G9TM92)
  4-(phosphooxy)-L-threonine + NAD(+) = 3-amino-2-oxopropyl phosphate + CO2 + NADH [RHEA:32275]
Step 5 of 5: pyridoxine 5'-phosphate synthase (EC 2.6.99.2). Genes: pdxJ (SAMN05216360_101269, A0A1G9RHV7)
  3-amino-2-oxopropyl phosphate + 1-deoxy-D-xylulose 5-phosphate = pyridoxine 5'-phosphate + phosphate + 2 H2O + H(+) [RHEA:15265]

Pathway: pyridoxine 5'-phosphate biosynthesis (cofactor biosynthesis) in Methylobacterium phyllostachyos.
